One subsystem of AGORA2 Oceanobacillus massiliensis str N diop, a genome-scale metabolic model of Oceanobacillus massiliensis str N diop, version 2.01: 4 reactions and 5 genes.
Reactions are grouped by the subsystem they have in other AGORA2 strains.

1. Adenine Phosphoribosyltransferase, EC 2.4.2.7, 2.4.2.8
   Adenine + 5-Phospho-alpha-D-ribose 1-diphosphate → AMP + Diphosphate  (cytoplasm)
   Genes: OMHG_RS15865 or OMHG_RS11530

2. Guanine Phosphoribosyltransferase, EC 2.4.2.22, 2.4.2.7, 2.4.2.8
   Guanine + 5-Phospho-alpha-D-ribose 1-diphosphate → GMP + Diphosphate  (cytoplasm)
   Genes: OMHG_RS05595

3. Hypoxanthine Phosphoribosyltransferase (Hypoxanthine), EC 2.4.2.8
   Hypoxanthine + 5-Phospho-alpha-D-ribose 1-diphosphate → IMP + Diphosphate  (cytoplasm)
   Genes: OMHG_RS05595

4. uracil phosphoribosyltransferase, EC 2.4.2.9
   5-Phospho-alpha-D-ribose 1-diphosphate + uracil → Diphosphate + UMP  (cytoplasm)
   Genes: OMHG_RS06695 and (OMHG_RS03495 or OMHG_RS06695)

Subsystem: Nucleotide salvage pathway